EMBL GEMs Dickeya solani IPO 2222, a genome-scale metabolic model of Dickeya solani IPO 2222: subsystems with one or two reactions
The model file names no subsystems; reactions are grouped by the subsystem or pathway that their identifiers have in BiGG, VMH, KEGG or MetaCyc, so a group may be only a fragment of its pathway.

Urea cycle and metabolism of amino groups
- 4-Aminobutanal + H2O + Nicotinamide adenine dinucleotide phosphate → 4-Aminobutanoate + 2 H+ + Nicotinamide adenine dinucleotide phosphate - reduced in the cytosol. 4-Aminobutyraldehyde:NAD+ oxidoreductase (EC 1.2.1.3), encoded by exaC [WP_022631606_1] or A4U42_RS04340 [WP_022634647_1].

Carbohydrate Metabolism
- (S)-2-Acetolactate + H+ → CO2 + R Acetoin in the cytosol. Acetolactate decarboxylase (EC 4.1.1.5), encoded by budA [WP_023637599_1].

Vitamins and Cofactor Biosynthesis
- Coenzyme A + H2O → 2 H+ + Pantetheine 4'-phosphate + Adenosine 3',5'-bisphosphate in the cytosol. Acyl Carrier Protein Synthase (EC 3.6.1.-), encoded by A4U42_RS20235 [WP_022633710_1].

Stickland Reaction
- 2-Oxoglutarate + D-Alanine ⇌ D-Glutamate + Pyruvate in the cytosol. D-alanine transaminase (EC 2.6.1.21), encoded by A4U42_RS02360 [WP_022634281_1].

Glycerolipid metabolism
- D-Glyceraldehyde + H+ + Nicotinamide adenine dinucleotide phosphate - reduced → Glycerol + Nicotinamide adenine dinucleotide phosphate in the cytosol. Alcohol dehydrogenase  glycerol  NADP (EC 1.1.1.72), encoded by A4U42_RS12110 [WP_022632099_1] or A4U42_RS02860 [WP_022634378_1].
- D-Glyceraldehyde + H2O + Nicotinamide adenine dinucleotide → (R)-Glycerate + 2 H+ + Nicotinamide adenine dinucleotide - reduced in the cytosol. D-Glyceraldehyde dehydrogenase (EC 1.2.1.3), encoded by exaC [WP_022631606_1] or A4U42_RS04340 [WP_022634647_1].

Redox Metabolism
- Hydrogen peroxide + Methanol → Formaldehyde + 2 H2O in the cytosol. Peroxidase (multiple substrates) (EC 1.11.1.7), encoded by katG [WP_022632888_1].
- Formaldehyde + H2O + Nicotinamide adenine dinucleotide → Formate + 2 H+ + Nicotinamide adenine dinucleotide - reduced in the cytosol. Aldehyde dehydrogenase  formaldehyde  NAD (EC 1.2.1.46), encoded by A4U42_RS10475 [WP_022631790_1].

Glycine, serine and threonine metabolism
- Betaine aldehyde + H2O + Nicotinamide adenine dinucleotide → Glycine betaine + 2 H+ + Nicotinamide adenine dinucleotide - reduced in the cytosol. Betaine-aldehyde dehydrogenase (EC 1.2.1.8), encoded by betB [WP_022634049_1].
- Hydrogen sulfide + L-Serine → L-Cysteine + H2O in the cytosol. L-cysteine (EC 4.2.1.22), encoded by A4U42_RS20730 [WP_022633773_1].

Alternate Carbon and Nitrogen source, Amines and Polyamines Metabolism
- Betaine aldehyde + H2O + Nicotinamide adenine dinucleotide phosphate → Glycine betaine + 2 H+ + Nicotinamide adenine dinucleotide phosphate - reduced in the cytosol. Betaine-aldehyde dehydrogenase (EC 1.2.1.8), encoded by betB [WP_022634049_1].

Other Amino Acid Metabolism
- Choline + Nicotinamide adenine dinucleotide → Betaine aldehyde + H+ + Nicotinamide adenine dinucleotide - reduced in the cytosol. Choline dehydrogenase (EC 1.1.1.1), encoded by adhE [WP_022633487_1] or yiaY [WP_022633801_1] or betA [WP_022634048_1].

Other function
- Choline + Flavin adenine dinucleotide oxidized → Betaine aldehyde + Flavin adenine dinucleotide reduced in the cytosol. Choline dehydrogenase  FAD dependent (EC 1.1.99.1), encoded by A4U42_RS12870 [WP_022632238_1].

Nucleotides
- CMP + CTP ⇌ 2 CDP in the cytosol. Adenylate kinase, encoded by adk [WP_022632590_1].
- CTP + DCMP ⇌ CDP + DCDP in the cytosol. Adenylate kinase, encoded by adk [WP_022632590_1].

Nucleotide Metabolism
- ATP + Ammonium + UTP → ADP + CTP + 2 H+ + Phosphate in the cytosol. CTP synthase  NH3 (EC 6.3.4.2), encoded by A4U42_RS10435 [WP_022631782_1].
- H+ + H2O + 5-Methylcytosine ⇌ Ammonium + Thymine in the cytosol. 5-Methylcytosine aminohydrolase (EC 3.5.4.1), encoded by tadA [WP_022634461_1].

Amino acids and related molecules
- D-Alanyl-D-alanine + H2O → 2 D-Alanine in the extracellular space. D alanyl aminopeptidase (EC 3.4.13.22), encoded by A4U42_RS09790 [WP_022631672_1].

Secondary transporters
- 2-Dehydro-3-deoxy-D-gluconate [extracellular space] + H+ [extracellular space] ⇌ 2-Dehydro-3-deoxy-D-gluconate [cytosol] + H+ [cytosol]. 2-dehydro-3-deoxy-D-gluconate transport via proton symport, reversible, encoded by kdgT [WP_022633915_1].
- H+ [extracellular space] + D-Sorbitol [extracellular space] → H+ [cytosol] + D-Sorbitol [cytosol]. D sorbitol transport in via proton symport, encoded by A4U42_RS12835 [WP_023637609_1].

Methane metabolism
- Formate + Nicotinamide adenine dinucleotide → CO2 + Nicotinamide adenine dinucleotide - reduced in the cytosol. Formate dehydrogenase (EC 1.2.1.2), encoded by WP_022631605.1 and A4U42_RS00400 [WP_022633911_1].

Wood Ljungadhl Pathway
- CO2 + H+ + Ferredoxin (reduced form 4:2) → Formate + Ferredoxin (oxidized form 4:2) in the cytosol. Formate Dehydrogenase(Ferredoxin dependent), encoded by fdhF [WP_022632925_1].

Phosphate and sulfur
- O2 + Flavin mononucleotide reduced + Isethionate → FMN + Glycolaldehyde + H+ + H2O + Sulfite in the cytosol. FMN dependent monooxygenase  isethionate, no gene assigned.
- 4 H+ + 3 Nicotinamide adenine dinucleotide phosphate - reduced + Sulfite → 3 H2O + Hydrogen sulfide + 3 Nicotinamide adenine dinucleotide phosphate in the cytosol. Sulfite reductase  NADPH2 (EC 1.8.1.2), encoded by mioC [WP_022635469_1].

Energy Metabolism
- 2 Fe3+ [extracellular space] + Ubiquinol [cytosol] → 2 Fe2+ [extracellular space] + 2 H+ [extracellular space] + Ubiquinone [cytosol]. Quinon:iron(III) oxidoreductase, no gene assigned.
- 2 H+ [cytosol] + H2 [cytosol] + Menaquinone 8 [cytosol] → Menaquinol 8 [cytosol] + 2 H+ [extracellular space]. Hydrogenase (menaquinone8: 2 protons), encoded by hybC [WP_022634172_1] and hybO [WP_022634175_1].

Iron uptake and metabolism
- 2 Flavodoxin semi oxidized + Nicotinamide adenine dinucleotide phosphate - reduced → 2 Flavodoxin reduced + H+ + Nicotinamide adenine dinucleotide phosphate in the cytosol. Flavodoxin reductase (NADPH), encoded by (fldB [WP_022632169_1] and fpr [WP_022635308_1]) or (fldA [WP_022632684_1] and fpr [WP_022635308_1]).

Glycolysis
- Flavin adenine dinucleotide oxidized [cytosol] + D-Gluconate [periplasm] ⇌ Flavin adenine dinucleotide reduced [cytosol] + 2-Dehydro-D-gluconate [periplasm]. GADktpp (EC 1.1.99.3), no gene assigned.

Glyoxylate and dicarboxylate metabolism
- Glycolate + O2 → Glyoxylate + Hydrogen peroxide in the cytosol. Glycolate oxidase (EC 1.1.3.15), encoded by ydiJ [WP_022633957_1].
- Glyoxylate + H2O + Nicotinamide adenine dinucleotide → 2 H+ + Nicotinamide adenine dinucleotide - reduced + Oxalate in the cytosol. Glyoxylate oxidase, encoded by exaC [WP_022631606_1] or A4U42_RS04340 [WP_022634647_1].

Calvin cycle/Pentose phosphate pathway
- (R)-S-Lactoylglutathione ⇌ Reduced glutathione + Methylglyoxal in the cytosol. Glyoxalase I; Ni-dependent (EC 4.4.1.5), encoded by gloA [WP_022633933_1].

Purine metabolism
- Guanosine + H2O → Guanine + D-Ribose in the cytosol. Gnnuc (EC 3.2.2.8), encoded by A4U42_RS17070 [WP_022633050_1].

Glutathione metabolism
- 2 Reduced glutathione + Hydrogen peroxide → Oxidized glutathione + 2 H2O in the cytosol. Glutathione peridoxase (EC 1.11.1.9), encoded by A4U42_RS00825 [WP_022633992_1].

Tyrosine metabolism
- 2-Hydroxyhepta-2-4-dienedioate ⇌ 2-Oxohept-3-ene-1,7-dioate in the cytosol. 2-hydroxyhepta-2,4-diene-1,7-dioate isomerase, encoded by A4U42_RS18705 [WP_022633372_1] or A4U42_RS04770 [WP_022634726_1].
- H2O + 2-Oxohept-3-ene-1,7-dioate → 2,4-Dihydroxyhept-2-enedioate in the cytosol. 2-oxo-hept-3-ene-1,7-dioate hydratase (EC 4.2.1.-), no gene assigned.

Terpenoid backbone biosynthesis
- Hydroxymethylglutaryl CoA → Acetoacetate + Acetyl-CoA in the cytosol. Hydroxymethylglutaryl-CoA lyase (EC 4.1.3.4), no gene assigned.

Central Metabolism
- Myo-Inositol + Nicotinamide adenine dinucleotide → H+ + Nicotinamide adenine dinucleotide - reduced + 2-Inosose in the cytosol. Inositol 2-dehydrogenase (EC 1.1.1.18), encoded by iolG [WP_022632251_1] or A4U42_RS02930 [WP_022634392_1].

Pyrimidine metabolism
- Cytidine + ITP → CMP + H+ + IDP in the cytosol. ITP:cytidine 5'-phosphotransferase (EC 2.7.1.48), encoded by A4U42_RS07015 [WP_022635145_1].
- ITP + Uridine → H+ + IDP + UMP in the cytosol. Uridine kinase (ITP:Uridine) (EC 2.7.1.48), encoded by A4U42_RS07015 [WP_022635145_1].

Lipids
- Acetyl-CoA + 17 H+ + 6 Malonyl-CoA + 12 Nicotinamide adenine dinucleotide phosphate - reduced → 6 CO2 + 7 Coenzyme A + 5 H2O + 12 Nicotinamide adenine dinucleotide phosphate + Tetradecanoate (n-C14:0) in the cytosol. B-ketoacyl synthetase (n-C14:0) (EC 2.3.1.41), encoded by A4U42_RS18220 [WP_022633278_1] and A4U42_RS06450 [WP_022635056_1].

Fatty acid elongation
- Acetyl-CoA + 20 H+ + 7 Malonyl-CoA + 14 Nicotinamide adenine dinucleotide phosphate - reduced → 7 CO2 + 8 Coenzyme A + 6 H2O + Hexadecanoate (n-C16:0) + 14 Nicotinamide adenine dinucleotide phosphate in the cytosol. B-ketoacyl synthetase (palmitate, n-C16:0) (EC 2.3.1.85), encoded by A4U42_RS18220 [WP_022633278_1] and A4U42_RS06450 [WP_022635056_1].

Polyprenyl Metabolism
- 2-C-methyl-D-erythritol 2,4-cyclodiphosphate + H+ → 1-hydroxy-2-methyl-2-(E)-butenyl 4-diphosphate + H2O in the cytosol. 2C-methyl-D-erythritol 2,4 cyclodiphosphate dehydratase, encoded by ispG [WP_022634429_1].

Inositol phosphate metabolism
- D-Glucose 6-phosphate → 1D-myo-Inositol 1-phosphate in the cytosol. Myo Inositol 1 phosphate synthase (EC 5.5.1.4), no gene assigned.

1 2 Propanediol Catabolism
- Coenzyme A + Nicotinamide adenine dinucleotide + Propanal ⇌ H+ + Nicotinamide adenine dinucleotide - reduced + Propanoyl-CoA in the cytosol. Methylmalonate-semialdehyde dehydrogenase (propanol) (EC 1.2.1.87), encoded by WP_022634573.1.

Inositol Metabolism
- Coenzyme A + Malonate semialdehyde + Nicotinamide adenine dinucleotide → Acetyl-CoA + CO2 + Nicotinamide adenine dinucleotide - reduced in the cytosol. Methylmalonate-semialdehyde dehydrogenase (malonic semialdehyde) (EC 1.2.1.27), encoded by A4U42_RS12900 [WP_022632244_1].

Oxidoreduction of electron transfer metabolites
- 4.5 H+ [cytosol] + Nicotinamide adenine dinucleotide - reduced [cytosol] + Ubiquinone-8 [cytosol] → Nicotinamide adenine dinucleotide [cytosol] + Ubiquinol-8 [cytosol] + 3.5 H+ [extracellular space]. NADH dehydrogenase (ubiquinone-8 & 3.5 protons) (EC 1.6.5.3), encoded by nuoK [WP_012769142_1] and A4U42_RS01900 [WP_012885398_1] and nuoI [WP_013318702_1] and nuoM [WP_022634181_1] and nuoL [WP_022634182_1] and nuoJ [WP_022634183_1] and nuoH [WP_022634184_1] and nuoG [WP_022634185_1] and nuoF [WP_022634186_1] and nuoE [WP_022634187_1] and nuoC [WP_022634188_1] and A4U42_RS01905 [WP_022634189_1] and nuoN [WP_023637908_1].
- H+ + Nicotinamide adenine dinucleotide phosphate - reduced + Succinyl-CoA ⇌ Coenzyme A + Nicotinamide adenine dinucleotide phosphate + Succinic semialdehyde in the cytosol. Succinyl-coA reductase (NADPH) (EC 1.2.1.76), encoded by A4U42_RS20805 [WP_022633788_1].

Other
- H+ + Ammonia ⇌ Ammonium in the cytosol. Ammomnium proton dissociation, spontaneous (no gene).

Biomass and maintenance functions
- ATP + H2O → ADP + H+ + Phosphate in the cytosol. Nucleoside-triphosphatase (ATP) (EC 3.6.4.9), encoded by hscA [WP_022634437_1] or rsgA [WP_022635063_1] or ftsH [WP_071598618_1].
- ATP + H2O → ADP + H+ + Phosphate in the cytosol. ATP maintenance requirement (EC 3.6.1.15, 3.6.1.3, 3.6.1.5), spontaneous (no gene).

Nitrite metabolism
- Nitrate + Reduced thioredoxin → H2O + Nitrite + Oxidized thioredoxin in the cytosol. NTRARz, encoded by A4U42_RS14350 [WP_022632526_1].

ORN transport
- ATP [cytosol] + H2O [cytosol] + Ornithine [extracellular space] → ADP [cytosol] + H+ [cytosol] + Ornithine [cytosol] + Phosphate [cytosol]. Ornithine transport via ABC system (EC 3.6.3.21), encoded by A4U42_RS01650 [WP_022634140_1] and hisP [WP_022634204_1] and A4U42_RS01980 [WP_022634205_1] and A4U42_RS01985 [WP_022634206_1].

Amino Acid Metabolism
- N2-Acetyl-L-ornithine + L-Glutamate ⇌ N-Acetyl-L-glutamate + Ornithine in the cytosol. Ornithine transacetylase (EC 2.3.1.35), encoded by A4U42_RS15920 [WP_022632818_1].
- L-Homoserine + O-Phospho-L-serine → O-Phospho-L-homoserine + L-Serine in the cytosol. Phosphoserine:homoserine phosphotransferase, encoded by yrfG [WP_022635177_1].

Photorespiration/Glyoxylate Degredation
- H+ + Oxalate → CO2 + Formate in the cytosol. Oxalate decarboxylase (EC 4.1.1.2), encoded by A4U42_RS06970 [WP_022635136_1].

TCA cycle
- ATP + Bicarbonate + Pyruvate → ADP + H+ + Oxaloacetate + Phosphate in the cytosol. Pyruvate carboxylase (EC 6.4.1.1), encoded by A4U42_RS17915 [WP_022633215_1] or A4U42_RS01185 [WP_022634060_1].

Respiration
- ATP + Diphosphate → ADP + Inorganic triphosphate in the cytosol. Polyphosphate kinase, encoded by ppk1 [WP_022634359_1].
- ATP + Phosphate → ADP + Diphosphate in the cytosol. Polyphosphate kinase, encoded by ppk1 [WP_022634359_1].

Vitamin B6 metabolism
- O2 + Pyridoxine → Hydrogen peroxide + Pyridoxal in the cytosol. Pyridoxine oxidase (EC 1.4.3.5), encoded by nnr [WP_022634982_1].

Raffinose Metabolism
- H2O + Raffinose → D-Fructose + Melibiose in the cytosol. Raffinose hydrolyzing enzyme (EC 3.2.1.26), encoded by A4U42_RS10945 [WP_022631879_1].

Alternate Carbon source
- H2O + Raffinose → D-Fructose + Melibiose in the periplasm. Raffinose hydrolase (EC 3.2.1.26), no gene assigned.

Pentose and glucuronate interconversions
- ATP + D-Ribulose → ADP + H+ + D-Ribulose 5-phosphate in the cytosol. RBK Dr (EC 2.7.1.16, 2.7.1.47), encoded by A4U42_RS08390 [WP_022635399_1].

Fructose and mannose metabolism
- Nicotinamide adenine dinucleotide + D-Sorbitol → D-Fructose + H+ + Nicotinamide adenine dinucleotide - reduced in the cytosol. D sorbitol dehydrogenase  D fructose producing (EC 1.1.1.15), no gene assigned.

Aromatic Compound degradation
- 4 H+ + Succinyl-CoA + Benzoate ⇌ Succinate + Benzoyl-CoA in the cytosol. Succinyl:benzoate CoA transferase, encoded by A4U42_RS04345 [WP_022634648_1].
- 4-Hydroxybenzoate + Succinyl-CoA ⇌ Succinate + 4 hydroxybenoyl CoA in the cytosol. Succinyl:4-hydroxybenzoate CoA transferase, encoded by A4U42_RS04345 [WP_022634648_1].

FUM transport
- Succinate [cytosol] + Fumarate [extracellular space] ⇌ Fumarate [cytosol] + Succinate [extracellular space]. Succinate:fumarate antiporter, encoded by A4U42_RS16650 [WP_022632963_1].

Cofactor and Prosthetic Group Metabolism
- Hydrogen peroxide + Reduced thioredoxin → 2 H2O + Oxidized thioredoxin in the cytosol. Hydrogen peroxide reductase (thioredoxin) (EC 1.11.1.16), encoded by A4U42_RS00825 [WP_022633992_1] or (bcp [WP_022632639_1] and trxC [WP_022634646_1]) or (bcp [WP_022632639_1] and trxA [WP_022635261_1]).

Thiamine metabolism
- H2O + Thiamin → 4-Amino-5-hydroxymethyl-2-methylpyrimidine + 4-Methyl-5-(2-hydroxyethyl)-thiazole + H+ in the cytosol. Thiaminase (EC 3.5.99.2), no gene assigned.

Tryptophan metabolism
- 2-Oxoglutarate + L-Tryptophan ⇌ L-Glutamate + Indolepyruvate in the cytosol. Tryptophan transaminase (EC 2.6.1.27), encoded by A4U42_RS09805 [WP_022631675_1] or A4U42_RS10285 [WP_022631758_1] or pdxR [WP_022631946_1] or A4U42_RS05090 [WP_022634786_1] or A4U42_RS08100 [WP_022635341_1] or A4U42_RS01755 [WP_023637904_1].

Nucleotides and nucleic acids
- 2 H2O + O2 + Urate → Allantoin + CO2 + Hydrogen peroxide in the cytosol. Uricase (EC 1.7.3.3), encoded by uraH [WP_022632018_1] and uraD [WP_022632019_1] and hpxO [WP_022632023_1] and hpxA [WP_022634633_1].